Organism: Chenopodium quinoa
Source: MapMan bin assignment (MapMan store resource 546)

Genes assigned to this bin (2):
- aur62010516-ra
- aur62017386-ra

MapMan bin: DNA damage response > photoreactivation > class II photolyase (PHR1)
Identifier: 14.9.2
Parent bin: DNA damage response > photoreactivation
